Aromatic Compound degradation in Magnetococcus marinus MC 1
Subsystem of EMBL GEMs Magnetococcus marinus MC 1, a genome-scale metabolic model of Magnetococcus marinus MC 1. It holds 7 reactions and 2 genes.
The model file names no subsystems; reactions are grouped by the subsystem or pathway that their identifiers have in BiGG, VMH, KEGG or MetaCyc, so a group may be only a fragment of its pathway.

1. Benzoylsuccinyl-CoA thiolase (BSCT)
   CoA + 4 H+ + O-Succinylbenzoyl-CoA ⇌ Succinyl-CoA + Benzoyl-CoA  (cytosol)

2. Succinyl:benzoate CoA transferase (SUCBZT1)
   4 H+ + Succinyl-CoA + Benzoate ⇌ Succinate + Benzoyl-CoA  (cytosol)
   Genes: WP_011713445.1

3. Succinyl:4-hydroxybenzoate CoA transferase (SUCBZT2)
   4-Hydroxybenzoate + Succinyl-CoA ⇌ Succinate + 4 hydroxybenoyl CoA  (cytosol)
   Genes: WP_011713445.1

4. Benzyl alcohol dehydrogenase (BZALDH), EC 1.1.1.90
   NAD+ + Benzyl alcohol ⇌ H+ + NADH + Benzaldehyde  (cytosol)

5. Benzaldehyde dehydrogenase (BZDH), EC 1.2.1.29
   H2O + NAD+ + Benzaldehyde → 2 H+ + NADH + Benzoate  (cytosol)
   Genes: WP_011712508.1

6. VNDH 2 (VNDH_2), EC 1.2.1.64
   H2O + NAD+ + 4-Hydroxybenzaldehyde → 4-Hydroxybenzoate + 2 H+ + NADH  (cytosol)
   Genes: WP_011712508.1

7. 4-hydroxybenzoate--coenzyme A ligase (BCOALIG2), EC 6.2.1.27
   4-Hydroxybenzoate + ATP + CoA → AMP + Diphosphate + 4 hydroxybenoyl CoA  (cytosol)

Genes: WP_011712508.1, WP_011713445.1